cytokinins degradation

Organism: Salvia miltiorrhiza Bunge
Source: RedsageCyc enzyme list, placed on PMN pathways by enzyme name (computationally predicted pathway/genome database)

Identifier: PWY-2841
Synonyms: Cytokinins oxidation
Pathway class: Cytokinin Degradation; Metabolic Clusters
Evidence in the reference record: author statement, experimental
References: PMID 11154345, 12721786

Summary (from the reference record of this pathway):
Cytokinins, which are N6-substituted purine derivatives, are a class of plant hormones that plays important physiological roles in plants, from promotion of cell division, to release of lateral buds from apical dominance or delay of senescence. Cytokinin homeostasis is regulated by the rate of biosynthesis, import, conjugation (mainly in the form of glycosides) and degradation. Cytokinins are irreversibly degraded by cytokinin oxidases which catalyse cleavage of the N6-isopentenyl-side chain resulting in formation of adenine-type compounds. Cytokinins isopentenyladenine, zeatins and their ribosides are cleaved in a single enzymatic step by oxidative side chain cleavage. This activity has been recorded in many plants and is thought to plant a key role in controlling cytokinin levels in plants.

Reaction steps:
1. trans-zeatin riboside + H2O + FAD + H+ => adenosine + 3-methyl-4-trans-hydroxy-2-butenal + FADH2 (EC 1.5.99; RXN-4681)
   no enzyme is linked to this step in the database
2. cis-zeatin + H2O + FAD + H+ => 3-methyl-4-cis-hydroxy-2-butenal + adenine + FADH2 (EC 1.5.99; RXN-4662)
   no enzyme is linked to this step in the database
3. trans-zeatin + H2O + FAD + H+ => adenine + 3-methyl-4-trans-hydroxy-2-butenal + FADH2 (EC 1.5.99; RXN-4661)
   enzyme: trans-zeatin:FAD oxidoreductase, encoded by SMIL_00025055, SMIL_00016398
4. isopentenyl adenosine + H2O + FAD + H+ => adenosine + 3-methylbut-2-enal + FADH2 (EC 1.5.99; RXN-4641)
   no enzyme is linked to this step in the database
5. N6-dimethylallyladenine + FAD + H2O + H+ => 3-methylbut-2-enal + adenine + FADH2 (EC 1.5.99; RXN-4621)
   enzyme: isopentenyladenine:FAD oxidoreductase, encoded by SMIL_00013674, SMIL_00025055, SMIL_00016398, SMIL_00005869

Genes (4): SMIL_00025055, SMIL_00016398, SMIL_00013674, SMIL_00005869
